Hypericibacter-adhaerens (paromita98/RECONSTRUCTION-OF-GENOME-SCALE-METABOLIC-MODEL): Entner-Doudoroff pathway III (semi-phosphorylative)
Organism: Hypericibacter adhaerens
17 reactions and 4 genes.

1. 2-phospho-D-glycerate hydro-lyase (phosphoenolpyruvate-forming), EC 4.2.1.11
   2-Phospho-D-glycerate <=> H2O + Phosphoenolpyruvate  (cytosol)
   Genes: NZ_CP042582_1_2537377_2536100 or NZ_CP042582_1_3350804_3352039
   KEGG R00658; MetaNetX MNXR97932

2. ATP:pyruvate 2-O-phosphotransferase, EC 2.7.1.40
   H+ + ADP + Phosphoenolpyruvate => Pyruvate + ATP  (cytosol)
   Genes: NZ_CP042582_1_4466086_4467474
   KEGG R00200; MetaNetX MNXR103371

3. GTP:pyruvate 2-O-phosphotransferase, EC 2.7.1.40
   H+ + Phosphoenolpyruvate + GDP => Pyruvate + GTP  (cytosol)
   Genes: NZ_CP042582_1_4466086_4467474
   KEGG R00430; MetaNetX MNXR100460

4. CTP:pyruvate 2-O-phosphotransferase, EC 2.7.1.40
   H+ + Phosphoenolpyruvate + CDP => Pyruvate + CTP  (cytosol)
   Genes: NZ_CP042582_1_4466086_4467474
   KEGG R00572; MetaNetX MNXR103373

5. UTP:pyruvate 2-O-phosphotransferase, EC 2.7.1.40
   H+ + UDP + Phosphoenolpyruvate => Pyruvate + UTP  (cytosol)
   Genes: NZ_CP042582_1_4466086_4467474
   KEGG R00659; MetaNetX MNXR103372

6. ITP:pyruvate 2-O-phosphotransferase, EC 2.7.1.40
   H+ + Phosphoenolpyruvate + IDP => Pyruvate + ITP  (cytosol)
   Genes: NZ_CP042582_1_4466086_4467474
   KEGG R00724; MetaNetX MNXR103374

7. dATP:pyruvate 2-O-phosphotransferase, EC 2.7.1.40
   H+ + Phosphoenolpyruvate + dADP => Pyruvate + dATP  (cytosol)
   Genes: NZ_CP042582_1_4466086_4467474
   KEGG R01138; MetaNetX MNXR97145

8. dGTP:pyruvate 2-O-phosphotransferase, EC 2.7.1.40
   H+ + Phosphoenolpyruvate + dGDP => Pyruvate + dGTP  (cytosol)
   Genes: NZ_CP042582_1_4466086_4467474
   KEGG R01858; MetaNetX MNXR95613

9. NTP:pyruvate O2-phosphotransferase, EC 2.7.1.40
   H+ + Phosphoenolpyruvate + NDP => Pyruvate + NTP  (cytosol)
   Genes: NZ_CP042582_1_4466086_4467474
   KEGG R02320; MetaNetX MNXR107441

10. 2-Phospho-D-glycerate 2,3-phosphomutase, EC 5.4.2.12
   2-Phospho-D-glycerate <=> 3-Phosphoglycerate  (cytosol)
   Genes: NZ_CP042582_1_5194472_5195986
   KEGG R01518; MetaNetX MNXR102547

11. D-Glucono-1,5-lactone lactonohydrolase, EC 3.1.1.17
   H2O + Gluconolactone => H+ + GLCN  (cytosol)
   KEGG R01519; MetaNetX MNXR107037

12. D-gluconate hydro-lyase (2-dehydro-3-deoxy-D-gluconate-forming), EC 4.2.1.140, 4.2.1.39
   GLCN => H2O + 2-keto-3-deoxygluconate  (cytosol)
   MetaNetX MNXR107047

13. L-Arabinono-1,5-lactone lactonohydrolase, EC 3.1.1.17
   H2O + L-Arabinono-1,5-lactone => H+ + L-Arabinonate  (cytosol)

14. L-Gulono-1,4-lactone lactonohydrolase, EC 3.1.1.17
   H2O + L-Gulonolactone <=> H+ + Gulonate  (cytosol)
   KEGG R02933; MetaNetX MNXR100250

15. epsilon-Caprolactone lactonohydrolase, EC 3.1.1.17
   H2O + 2-Oxepanone => H+ + 6-Hydroxyhexanoate  (cytosol)
   KEGG R03751; MetaNetX MNXR108397

16. 3-Phospho-D-erythronate hydro-lyase, EC 4.2.1.11
   3-Phospho-D-erythronate <=> H2O + Phosphoenol-4-deoxy-3-tetrulosonate  (cytosol)
   Genes: NZ_CP042582_1_2537377_2536100 or NZ_CP042582_1_3350804_3352039
   KEGG R04206; MetaNetX MNXR108733

17. L-Dehydroascorbate lactonohydrolase, EC 3.1.1.17
   H2O + Dehydroascorbate => 2,3-Dioxo-L-gulonate  (cytosol)
   KEGG R04785; MetaNetX MNXR97151

Genes: NZ_CP042582_1_4466086_4467474, NZ_CP042582_1_2537377_2536100, NZ_CP042582_1_3350804_3352039, NZ_CP042582_1_5194472_5195986